Cell Envelope Biosynthesis in Methylovulum miyakonense HT12
Subsystem of EMBL GEMs Methylovulum miyakonense HT12, a genome-scale metabolic model of Methylovulum miyakonense HT12. It holds 102 reactions and 41 genes.
The model file names no subsystems; reactions are grouped by the subsystem or pathway that their identifiers have in BiGG, VMH, KEGG or MetaCyc, so a group may be only a fragment of its pathway.

reaction | equation | compartment | EC | gene rule | PMID
3-oxoacyl-[acyl-carrier-protein] reductase (n-C4:0) | Acetoacetyl-ACP + H+ + NADPH <-> (3R)-3-Hydroxyacyl-[acyl-carrier protein] + NADP+ | cytosol | 1.1.1.100 | WP_019864611.1 or WP_019867146.1 or WP_019867993.1 | -
3-hydroxyacyl-[acyl-carrier-protein] dehydratase (n-C4:0) | (3R)-3-Hydroxyacyl-[acyl-carrier protein] -> But-2-enoyl-[acyl-carrier protein] + H2O | cytosol | 4.2.1.58 | WP_019865658.1 or WP_019867682.1 | -
Enoyl-[acyl-carrier-protein] reductase (NADH) (n-C4:0) | But-2-enoyl-[acyl-carrier protein] + H+ + NADH -> Butyryl-ACP (n-C4:0ACP) + NAD+ | cytosol | 2.3.1.- | - | -
3-oxoacyl-[acyl-carrier-protein] synthase (n-C6:0) | Butyryl-ACP (n-C4:0ACP) + H+ + Malonyl-[acyl-carrier protein] -> 3-Oxohexanoyl-[acyl-carrier protein] + Acyl carrier protein + CO2 | cytosol | 2.3.1.86 | WP_019867185.1 or WP_019867192.1 or WP_019867681.1 or WP_029151443.1 | -
3-oxoacyl-[acyl-carrier-protein] reductase (n-C6:0) | 3-Oxohexanoyl-[acyl-carrier protein] + H+ + NADPH <-> (R)-3-Hydroxyhexanoyl-[acyl-carrier protein] + NADP+ | cytosol | 2.3.1.86 | WP_019864611.1 or WP_019867146.1 or WP_019867993.1 | -
3-hydroxyacyl-[acyl-carrier-protein] dehydratase (n-C6:0) | (R)-3-Hydroxyhexanoyl-[acyl-carrier protein] -> H2O + Trans-Hex-2-enoyl-[acyl-carrier protein] | cytosol | 4.2.1.59 | WP_019865658.1 or WP_019867682.1 | -
Enoyl-[acyl-carrier-protein] reductase (NADH) (n-C6:0) | H+ + NADH + Trans-Hex-2-enoyl-[acyl-carrier protein] -> Hexanoyl-ACP (n-C6:0ACP) + NAD+ | cytosol | 2.3.1.- | - | -
3-oxoacyl-[acyl-carrier-protein] synthase (n-C8:0) | H+ + Hexanoyl-ACP (n-C6:0ACP) + Malonyl-[acyl-carrier protein] -> 3-Oxooctanoyl-[acyl-carrier protein] + Acyl carrier protein + CO2 | cytosol | 2.3.1.86 | WP_019867185.1 or WP_019867192.1 or WP_019867681.1 or WP_029151443.1 | -
3-oxoacyl-[acyl-carrier-protein] reductase (n-C8:0) | 3-Oxooctanoyl-[acyl-carrier protein] + H+ + NADPH <-> (R)-3-Hydroxyoctanoyl-[acyl-carrier protein] + NADP+ | cytosol | 2.3.1.86 | WP_019864611.1 or WP_019867146.1 or WP_019867993.1 | -
3-hydroxyacyl-[acyl-carrier-protein] dehydratase (n-C8:0) | (R)-3-Hydroxyoctanoyl-[acyl-carrier protein] -> H2O + Trans-Oct-2-enoyl-[acyl-carrier protein] | cytosol | 4.2.1.59 | WP_019865658.1 or WP_019867682.1 | -
Enoyl-[acyl-carrier-protein] reductase (NADH) (n-C8:0) | H+ + NADH + Trans-Oct-2-enoyl-[acyl-carrier protein] -> NAD+ + Octanoyl-ACP (n-C8:0ACP) | cytosol | 2.3.1.- | - | -
3-oxoacyl-[acyl-carrier-protein] synthase (n-C10:0) | H+ + Malonyl-[acyl-carrier protein] + Octanoyl-ACP (n-C8:0ACP) -> 3-Oxodecanoyl-[acyl-carrier protein] + Acyl carrier protein + CO2 | cytosol | 2.3.1.86 | WP_019867185.1 or WP_019867192.1 or WP_019867681.1 or WP_029151443.1 | -
3-oxoacyl-[acyl-carrier-protein] reductase (n-C10:0) | 3-Oxodecanoyl-[acyl-carrier protein] + H+ + NADPH <-> (R)-3-Hydroxydecanoyl-[acyl-carrier protein] + NADP+ | cytosol | 2.3.1.86 | WP_019864611.1 or WP_019867146.1 or WP_019867993.1 | -
3-hydroxyacyl-[acyl-carrier-protein] dehydratase (n-C10:0) | (R)-3-Hydroxydecanoyl-[acyl-carrier protein] -> H2O + Trans-Dec-2-enoyl-[acyl-carrier protein] | cytosol | 4.2.1.59 | WP_019865658.1 or WP_019867682.1 | -
Enoyl-[acyl-carrier-protein] reductase (NADH) (n-C10:0) | H+ + NADH + Trans-Dec-2-enoyl-[acyl-carrier protein] -> Decanoyl-ACP (n-C10:0ACP) + NAD+ | cytosol | 2.3.1.- | - | -
3-oxoacyl-[acyl-carrier-protein] synthase (n-C12:0) | Decanoyl-ACP (n-C10:0ACP) + H+ + Malonyl-[acyl-carrier protein] -> 3-Oxododecanoyl-[acyl-carrier protein] + Acyl carrier protein + CO2 | cytosol | 2.3.1.86 | WP_019867185.1 or WP_019867192.1 or WP_019867681.1 or WP_029151443.1 | -
3-oxoacyl-[acyl-carrier-protein] reductase (n-C12:0) | 3-Oxododecanoyl-[acyl-carrier protein] + H+ + NADPH <-> (R)-3-Hydroxydodecanoyl-[acyl-carrier protein] + NADP+ | cytosol | 2.3.1.86 | WP_019864611.1 or WP_019867146.1 or WP_019867993.1 | -
3-hydroxyacyl-[acyl-carrier-protein] dehydratase (n-C12:0) | (R)-3-Hydroxydodecanoyl-[acyl-carrier protein] -> H2O + Trans-Dodec-2-enoyl-[acyl-carrier protein] | cytosol | 4.2.1.59 | WP_019865658.1 or WP_019867682.1 | -
Enoyl-[acyl-carrier-protein] reductase (NADH) (n-C12:0) | H+ + NADH + Trans-Dodec-2-enoyl-[acyl-carrier protein] -> Dodecanoyl-ACP (n-C12:0ACP) + NAD+ | cytosol | 2.3.1.- | - | -
3-oxoacyl-[acyl-carrier-protein] synthase (n-C14:0) | Dodecanoyl-ACP (n-C12:0ACP) + H+ + Malonyl-[acyl-carrier protein] -> 3-Oxotetradecanoyl-[acyl-carrier protein] + Acyl carrier protein + CO2 | cytosol | 2.3.1.86 | WP_019867185.1 or WP_019867192.1 or WP_019867681.1 or WP_029151443.1 | -
3-oxoacyl-[acyl-carrier-protein] reductase (n-C14:0) | 3-Oxotetradecanoyl-[acyl-carrier protein] + H+ + NADPH <-> (R)-3-Hydroxytetradecanoyl-[acyl-carrier protein] + NADP+ | cytosol | 2.3.1.86 | WP_019864611.1 or WP_019867146.1 or WP_019867993.1 | -
3-hydroxyacyl-[acyl-carrier-protein] dehydratase (n-C14:0) | (R)-3-Hydroxytetradecanoyl-[acyl-carrier protein] -> H2O + Trans-Tetradec-2-enoyl-[acyl-carrier protein] | cytosol | 4.2.1.59 | WP_019865658.1 or WP_019867682.1 | -
Enoyl-[acyl-carrier-protein] reductase (NADPH) (n-C14:0) | H+ + NADPH + Trans-Tetradec-2-enoyl-[acyl-carrier protein] -> Myristoyl-ACP (n-C14:0ACP) + NADP+ | cytosol | 2.3.1.86 | - | -
3-oxoacyl-[acyl-carrier-protein] synthase (n-C16:0) | H+ + Malonyl-[acyl-carrier protein] + Myristoyl-ACP (n-C14:0ACP) -> 3-Oxohexadecanoyl-[acyl-carrier protein] + Acyl carrier protein + CO2 | cytosol | 2.3.1.86 | WP_019867185.1 or WP_019867192.1 or WP_019867681.1 or WP_029151443.1 | -
3-oxoacyl-[acyl-carrier-protein] reductase (n-C16:0) | 3-Oxohexadecanoyl-[acyl-carrier protein] + H+ + NADPH <-> R-3-hydroxypalmitoyl-[acyl-carrier protein] + NADP+ | cytosol | 2.3.1.86 | WP_019864611.1 or WP_019867146.1 or WP_019867993.1 | -
3-hydroxyacyl-[acyl-carrier-protein] dehydratase (n-C16:0) | R-3-hydroxypalmitoyl-[acyl-carrier protein] -> H2O + Trans-Hexadec-2-enoyl-[acyl-carrier protein] | cytosol | 4.2.1.59 | WP_019865658.1 or WP_019867682.1 | -
Enoyl-[acyl-carrier-protein] reductase (NADH) (n-C16:0) | H+ + NADH + Trans-Hexadec-2-enoyl-[acyl-carrier protein] -> NAD+ + Palmitoyl-ACP (n-C16:0ACP) | cytosol | 1.3.1.9 | - | -
3-oxoacyl-[acyl-carrier-protein] synthase (n-C18:0) | H+ + Malonyl-[acyl-carrier protein] + Palmitoyl-ACP (n-C16:0ACP) -> 3-Oxooctadecanoyl-[acyl-carrier protein] + Acyl carrier protein + CO2 | cytosol | 2.3.1.41 | WP_019867185.1 or WP_019867192.1 or WP_019867681.1 or WP_029151443.1 | -
3-oxoacyl-[acyl-carrier-protein] reductase (n-C18:0) | 3-Oxooctadecanoyl-[acyl-carrier protein] + H+ + NADPH <-> (R)-3-Hydroxyoctadecanoyl-[acyl-carrier protein] + NADP+ | cytosol | 1.1.1.100 | WP_019864611.1 or WP_019867146.1 or WP_019867993.1 | -
3-hydroxyacyl-[acyl-carrier-protein] dehydratase (n-C18:0) | (R)-3-Hydroxyoctadecanoyl-[acyl-carrier protein] -> H2O + Trans-octadec-2-enoyl-[acyl-carrier protein] | cytosol | 4.2.1.61 | WP_019865658.1 or WP_019867682.1 | -
Enoyl-[acyl-carrier-protein] reductase (NADPH) (n-C18:0) | H+ + NADPH + Trans-octadec-2-enoyl-[acyl-carrier protein] -> NADP+ + Octadecanoyl-ACP (n-C18:0ACP) | cytosol | 1.3.1.10 | - | -
Acyl-[acyl-carrier-protein] synthetase (n-C14:0) | Acyl carrier protein + ATP + Tetradecanoate (n-C14:0) -> AMP + Myristoyl-ACP (n-C14:0ACP) + Diphosphate | cytosol | 6.2.1.20 | WP_019867348.1 or (WP_019864610.1 and WP_019867348.1) | -
Acyl-[acyl-carrier-protein] synthetase  (n-C14:1) | Acyl carrier protein + ATP + Tetradecenoate (n-C14:1) -> AMP + Diphosphate + Cis-tetradec-7-enoyl-[acyl-carrier protein] (n-C14:1) | cytosol | 6.2.1.20 | WP_019867348.1 or (WP_019864610.1 and WP_019867348.1) | -
3-oxoacyl-[acyl-carrier-protein] synthase (n-C16:1) | H+ + Malonyl-[acyl-carrier protein] + Cis-tetradec-7-enoyl-[acyl-carrier protein] (n-C14:1) -> 3-oxo-cis-palm-9-eoyl-[acyl-carrier protein] + Acyl carrier protein + CO2 | cytosol | 2.3.1.41 | WP_019867185.1 or WP_019867681.1 | -
3-oxoacyl-[acyl-carrier-protein] reductase (n-C16:1) | 3-oxo-cis-palm-9-eoyl-[acyl-carrier protein] + H+ + NADPH -> (R)-3-hydroxy-cis-palm-9-eoyl-[acyl-carrier protein] + NADP+ | cytosol | 1.1.1.100 | WP_019864611.1 or WP_019867146.1 or WP_019867993.1 | -
3-hydroxyacyl-[acyl-carrier-protein] dehydratase (n-C16:1) | (R)-3-hydroxy-cis-palm-9-eoyl-[acyl-carrier protein] -> H2O + Trans-3-cis-9-palmitoleoyl-[acyl-carrier protein] | cytosol | 4.2.1.61 | WP_019865658.1 or WP_019867682.1 | -
Enoyl-[acyl-carrier-protein] reductase (NADPH) (n-C16:1) | H+ + NADPH + Trans-3-cis-9-palmitoleoyl-[acyl-carrier protein] -> Cis-hexadec-9-enoyl-[acyl-carrier protein] (n-C16:1) + NADP+ | cytosol | 1.3.1.10 | - | -
3-oxoacyl-[acyl-carrier-protein] synthase (n-C18:1) | H+ + Cis-hexadec-9-enoyl-[acyl-carrier protein] (n-C16:1) + Malonyl-[acyl-carrier protein] -> 3-oxo-cis-vacc-11-enoyl-[acyl-carrier protein] + Acyl carrier protein + CO2 | cytosol | 2.3.1.179 | WP_019867185.1 or WP_019867192.1 or WP_019867681.1 or WP_029151443.1 | -
3-oxoacyl-[acyl-carrier-protein] reductase (n-C18:1) | 3-oxo-cis-vacc-11-enoyl-[acyl-carrier protein] + H+ + NADPH -> (R)-3-hydroxy-cis-vacc-11-enoyl-[acyl-carrier protein] + NADP+ | cytosol | 1.1.1.100 | WP_019864611.1 or WP_019867146.1 or WP_019867993.1 | -
3-hydroxyacyl-[acyl-carrier-protein] dehydratase (n-C18:1) | (R)-3-hydroxy-cis-vacc-11-enoyl-[acyl-carrier protein] -> H2O + Trans-3-cis-11-vacceoyl-[acyl-carrier protein] | cytosol | 4.2.1.61 | WP_019865658.1 or WP_019867682.1 | -
Enoyl-[acyl-carrier-protein] reductase (NADH) (n-C18:1) | H+ + NADH + Trans-3-cis-11-vacceoyl-[acyl-carrier protein] -> NAD+ + Cis-octadec-11-enoyl-[acyl-carrier protein] (n-C18:1) | cytosol | 1.3.1.9 | - | -
Acyl-[acyl-carrier-protein] synthetase  (n-C16:0) | Acyl carrier protein + ATP + Hexadecanoate (n-C16:0) -> AMP + Palmitoyl-ACP (n-C16:0ACP) + Diphosphate | cytosol | 6.2.1.20 | WP_019867348.1 or (WP_019864610.1 and WP_019867348.1) | -
Acyl-[acyl-carrier-protein] synthetase  (n-C16:1) | Acyl carrier protein + ATP + Hexadecenoate (n-C16:1) -> AMP + Cis-hexadec-9-enoyl-[acyl-carrier protein] (n-C16:1) + Diphosphate | cytosol | - | WP_019867348.1 or (WP_019864610.1 and WP_019867348.1) | -
Acyl-[acyl-carrier-protein] synthetase  (n-C18:1) | Acyl carrier protein + ATP + Octadecenoate (n-C18:1) -> AMP + Cis-octadec-11-enoyl-[acyl-carrier protein] (n-C18:1) + Diphosphate | cytosol | - | WP_019867348.1 or (WP_019864610.1 and WP_019867348.1) | -
Acyl-[acyl-carrier-protein] synthetase  (n-C18:0) | Acyl carrier protein + ATP + Octadecanoate (n-C18:0) -> AMP + Octadecanoyl-ACP (n-C18:0ACP) + Diphosphate | cytosol | 6.2.1.20 | WP_019864610.1 and WP_019867348.1 | -
Acyl-[acyl-carrier-protein] synthetase  (n-C12:0) | Acyl carrier protein + ATP + Dodecanoate (n-C12:0) -> AMP + Dodecanoyl-ACP (n-C12:0ACP) + Diphosphate | cytosol | 6.2.1. | WP_019864610.1 and WP_019867348.1 | -
Trans-2-decenoyl-ACP isomerase | Trans-Dec-2-enoyl-[acyl-carrier protein] <-> Cis-dec-3-enoyl-[acyl-carrier protein] (n-C10:1) | cytosol | - | WP_019865658.1 or WP_019867682.1 | -
3-oxoacyl-[acyl-carrier-protein] synthase (n-C12:1) | Cis-dec-3-enoyl-[acyl-carrier protein] (n-C10:1) + H+ + Malonyl-[acyl-carrier protein] -> 3-oxo-cis-dodec-5-enoyl-[acyl-carrier protein] + Acyl carrier protein + CO2 | cytosol | 2.3.1.41 | WP_019867185.1 or WP_019867681.1 | -
3-oxoacyl-[acyl-carrier-protein] reductase (n-C12:1) | 3-oxo-cis-dodec-5-enoyl-[acyl-carrier protein] + H+ + NADPH -> (R)-3-hydroxy-cis-dodec-5-enoyl-[acyl-carrier protein] + NADP+ | cytosol | 1.1.1.100 | WP_019864611.1 or WP_019867146.1 or WP_019867993.1 | -
3-hydroxyacyl-[acyl-carrier-protein] dehydratase (n-C12:1) | (R)-3-hydroxy-cis-dodec-5-enoyl-[acyl-carrier protein] -> H2O + Trans-3-cis-5-dodecenoyl-[acyl-carrier protein] | cytosol | 4.2.1.61 | WP_019865658.1 or WP_019867682.1 | -
Enoyl-[acyl-carrier-protein] reductase (NADPH) (n-C12:1) | H+ + NADPH + Trans-3-cis-5-dodecenoyl-[acyl-carrier protein] -> Cis-dodec-5-enoyl-[acyl-carrier protein] (n-C12:1) + NADP+ | cytosol | 1.3.1.10 | - | -
3-oxoacyl-[acyl-carrier-protein] synthase (n-C14:1) | Cis-dodec-5-enoyl-[acyl-carrier protein] (n-C12:1) + H+ + Malonyl-[acyl-carrier protein] -> 3-oxo-cis-myristol-7-eoyl-[acyl-carrier protein] + Acyl carrier protein + CO2 | cytosol | 2.3.1.41 | WP_019867185.1 or WP_019867681.1 | -
3-oxoacyl-[acyl-carrier-protein] reductase (n-C14:1) | 3-oxo-cis-myristol-7-eoyl-[acyl-carrier protein] + H+ + NADPH -> (R)-3-hydroxy-cis-myristol-7-eoyl-[acyl-carrier protein] + NADP+ | cytosol | 1.1.1.100 | WP_019864611.1 or WP_019867146.1 or WP_019867993.1 | -
3-hydroxyacyl-[acyl-carrier-protein] dehydratase (n-C14:1) | (R)-3-hydroxy-cis-myristol-7-eoyl-[acyl-carrier protein] -> H2O + Trans-3-cis-7-myristoleoyl-[acyl-carrier protein] | cytosol | 4.2.1.61 | WP_019865658.1 or WP_019867682.1 | -
Enoyl-[acyl-carrier-protein] reductase (NADPH) (n-C14:1) | H+ + NADPH + Trans-3-cis-7-myristoleoyl-[acyl-carrier protein] -> NADP+ + Cis-tetradec-7-enoyl-[acyl-carrier protein] (n-C14:1) | cytosol | 1.3.1.10 | - | -
D-alanine-D-alanine ligase (reversible) | 2 D-Alanine + ATP <-> ADP + D-Alanyl-D-alanine + H+ + Phosphate | cytosol | 6.3.2.4 | WP_019865257.1 | -
UDP-N-acetylmuramoyl-L-alanyl-D-glutamyl-meso-2,6-diaminopimeloyl-D-alanyl-D-alanine synthetase | D-Alanyl-D-alanine + ATP + UDP-N-acetylmuramoyl-L-alanyl-D-gamma-glutamyl-meso-2,6-diaminopimelate -> ADP + H+ + Phosphate + UDP-N-acetylmuramoyl-L-alanyl-D-glutamyl-meso-2,6-diaminopimeloyl-D-alanyl-D-alanine | cytosol | 6.3.2.10 | WP_019865263.1 | -
Phospho-N-acetylmuramoyl-pentapeptide-transferase (meso-2,6-diaminopimelate) | Undecaprenyl phosphate + UDP-N-acetylmuramoyl-L-alanyl-D-glutamyl-meso-2,6-diaminopimeloyl-D-alanyl-D-alanine -> Undecaprenyl-diphospho-N-acetylmuramoyl-L-alanyl-D-glutamyl-meso-2,6-diaminopimeloyl-D-alanyl-D-alanine + UMP | cytosol | 2.7.8.13 | WP_019865262.1 | -
UDP-N-acetylglucosamine-N-acetylmuramyl-(pentapeptide)pyrophosphoryl-undecaprenol N-acetylglucosamine transferase | UDP-N-acetyl-D-glucosamine + Undecaprenyl-diphospho-N-acetylmuramoyl-L-alanyl-D-glutamyl-meso-2,6-diaminopimeloyl-D-alanyl-D-alanine -> H+ + Undecaprenyl-diphospho-N-acetylmuramoyl-(N-acetylglucosamine)-L-ala-D-glu-meso-2,6-diaminopimeloyl-D-ala-D-ala + UDP | cytosol | 2.4.1.227 | WP_019865259.1 | -
Ethanolamine ammonia-lyase | Ethanolamine -> Acetaldehyde + Ammonium | cytosol | 4.3.1.7 | WP_019866264.1 and WP_019866265.1 | -
Fatty-acid-CoA thioesterase (tetradecanoate) | H2O + Tetradecanoyl-CoA (n-C14:0CoA) -> CoA + H+ + Tetradecanoate (n-C14:0) | cytosol | 3.1.2.2 | WP_019866307.1 | -
Fatty-acid-CoA ligase (tetradecenoate transport via vectoral Co-A coupling) | ATP [cytosol] + CoA [cytosol] + H+ [periplasm] + Tetradecenoate (n-C14:1) [periplasm] -> AMP [cytosol] + H+ [cytosol] + Diphosphate [cytosol] + Tetradecenoyl-CoA (n-C14:1CoA) [cytosol] | several | - | - | -
Fatty-acid-CoA thioesterase (tetradecenoate) | H2O + Tetradecenoyl-CoA (n-C14:1CoA) -> CoA + H+ + Tetradecenoate (n-C14:1) | cytosol | - | - | -
Fatty-acid-CoA ligase (hexadecanoate transport via vectoral Co-A coupling) | ATP [cytosol] + CoA [cytosol] + H+ [periplasm] + Hexadecanoate (n-C16:0) [periplasm] -> AMP [cytosol] + H+ [cytosol] + Palmitoyl-CoA (n-C16:0CoA) [cytosol] + Diphosphate [cytosol] | several | - | - | -
Fatty-acid-CoA thioesterase (hexadecanoate) | H2O + Palmitoyl-CoA (n-C16:0CoA) -> CoA + H+ + Hexadecanoate (n-C16:0) | cytosol | 3.1.2.22 | WP_019866307.1 | -
Fatty-acid-CoA ligase (hexadecenoate transport via vectoral Co-A coupling) | ATP [cytosol] + CoA [cytosol] + H+ [periplasm] + Hexadecenoate (n-C16:1) [periplasm] -> AMP [cytosol] + H+ [cytosol] + Hexadecenoyl-CoA (n-C16:1CoA) [cytosol] + Diphosphate [cytosol] | several | - | - | -
Fatty-acid-CoA thioesterase (hexadecenoate) | H2O + Hexadecenoyl-CoA (n-C16:1CoA) -> CoA + H+ + Hexadecenoate (n-C16:1) | cytosol | - | WP_019866307.1 | -
Glucosamine-1-phosphate N-acetyltransferase | Acetyl-CoA + D-Glucosamine 1-phosphate -> N-Acetyl-D-glucosamine 1-phosphate + CoA + H+ | cytosol | 2.3.1.157 | WP_019864627.1 or WP_019864837.1 | -
UDP-N-acetylglucosamine diphosphorylase | N-Acetyl-D-glucosamine 1-phosphate + H+ + UTP -> Diphosphate + UDP-N-acetyl-D-glucosamine | cytosol | 2.7.7.23 | WP_019864627.1 or WP_019864837.1 | -
UDP-N-acetylglucosamine 1-carboxyvinyltransferase | Phosphoenolpyruvate + UDP-N-acetyl-D-glucosamine -> Phosphate + UDP-N-acetyl-3-O-(1-carboxyvinyl)-D-glucosamine | cytosol | 2.5.1.7 | WP_019866078.1 | -
UDP-N-acetylenolpyruvoylglucosamine reductase | H+ + NADPH + UDP-N-acetyl-3-O-(1-carboxyvinyl)-D-glucosamine -> NADP+ + UDP-N-acetylmuramate | cytosol | 1.3.1.98 | - | -
UDP-N-acetylmuramoyl-L-alanine synthetase | L-Alanine + ATP + UDP-N-acetylmuramate -> ADP + H+ + Phosphate + UDP-N-acetylmuramoyl-L-alanine | cytosol | 6.3.2.8 | WP_019865258.1 | -
UDP-N-acetylmuramoyl-L-alanyl-D-glutamate synthetase | ATP + D-Glutamate + UDP-N-acetylmuramoyl-L-alanine -> ADP + H+ + Phosphate + UDP-N-acetylmuramoyl-L-alanyl-D-glutamate | cytosol | 6.3.2.9 | WP_019865261.1 | -
UDP-N-acetylmuramoyl-L-alanyl-D-glutamyl-meso-2,6-diaminopimelate synthetase | Meso-2,6-Diaminoheptanedioate + ATP + UDP-N-acetylmuramoyl-L-alanyl-D-glutamate -> ADP + H+ + Phosphate + UDP-N-acetylmuramoyl-L-alanyl-D-gamma-glutamyl-meso-2,6-diaminopimelate | cytosol | 6.3.2.13 | WP_019865264.1 | -
Alpha-D-glucose cytidylyltransferase | CTP + D-Glucose 1-phosphate + H+ <-> Diphosphate + CDP-glucose | cytosol | 2.7.7.33 | - | -
CDP glucose 4 6 dehydratase | CDP-glucose -> H2O + CDP-4-dehydro-6-deoxy-D-glucose | cytosol | 4.2.1.45 | - | -
CDP 4 dehydro 6 deoxyglucose reductase | H+ + NADH + CDP-4-dehydro-6-deoxy-D-glucose -> H2O + NAD+ + CDP-4-dehydro-3-6-dideoxy-D-glucose | cytosol | - | - | -
CDP abequose synthase | H+ + NADH + CDP-4-dehydro-3-6-dideoxy-D-glucose -> NAD+ + CDP-abequose | cytosol | - | - | -
Abequosyl transferase | CDP-abequose + Undecaprenyl diphosphate galactose-rhamnose-mannose -> CDP + H+ + Undecaprenyl diphosphate galactose-rhamnose-mannose-abequose | cytosol | - | - | -
O-antigen Acetyl-Transferase | Acetyl-CoA + Undecaprenyl diphosphate galactose-rhamnose-mannose-abequose -> CoA + Undecaprenyl diphosphate galactose-rhamnose-mannose-abequose-acetyl | cytosol | - | - | -
Glucose-1-phosphate thymidylyltransferase | DTTP + D-Glucose 1-phosphate + H+ -> DTDPglucose + Diphosphate | cytosol | 2.7.7.24 | WP_019864350.1 or WP_019865896.1 | -
DTDPglucose 4,6-dehydratase | DTDPglucose -> DTDP-4-dehydro-6-deoxy-D-glucose + H2O | cytosol | 4.2.1.46 | WP_019864352.1 or WP_019865895.1 or WP_019868466.1 | -
DTDP-4-dehydrorhamnose 3,5-epimerase | DTDP-4-dehydro-6-deoxy-D-glucose -> DTDP-4-dehydro-6-deoxy-L-mannose | cytosol | 5.1.3.13 | WP_019864353.1 | -
DTDP-4-dehydrorhamnose reductase | DTDP-4-dehydro-6-deoxy-L-mannose + H+ + NADPH -> DTDP-L-rhamnose + NADP+ | cytosol | 1.1.1.133 | WP_019864351.1 | -
Rhamnosyl transferase | DTDP-L-rhamnose + Undecaprenyl diphosphate galactose -> DTDP + H+ + Undecaprenyl diphosphate galactose-rhamnose | cytosol | - | - | -
Mannosyl transferase | GDP-D-mannose + Undecaprenyl diphosphate galactose-rhamnose -> GDP + H+ + Undecaprenyl diphosphate galactose-rhamnose-mannose | cytosol | - | - | -
UTP-glucose-1-phosphate uridylyltransferase (irreversible) | D-Glucose 1-phosphate + H+ + UTP -> Diphosphate + UDPglucose | cytosol | 2.7.7.9 | WP_019865535.1 or WP_019866109.1 | -
UDPglucose 6-dehydrogenase | H2O + 2 NAD+ + UDPglucose -> 3 H+ + 2 NADH + UDP-D-glucuronate | cytosol | 1.1.1.22 | WP_019868388.1 | -
Glutamine-fructose-6-phosphate transaminase | D-Fructose 6-phosphate + L-Glutamine -> D-Glucosamine 6-phosphate + L-Glutamate | cytosol | 2.6.1.16 | WP_019864626.1 | -
Phosphoglucosamine mutase | D-Glucosamine 1-phosphate <-> D-Glucosamine 6-phosphate | cytosol | 5.4.2.10 | WP_019864232.1 | -
Glutamate racemase | D-Glutamate <-> L-Glutamate | cytosol | 5.1.1.3 | WP_019865709.1 | -
Murein D,D-carboxypeptidase (murein5px4p) (periplasm) | H2O + Two disacharide linked murein units, pentapeptide crosslinked tetrapeptide (A2pm->D-ala) (middle of chain) -> D-Alanine + Two disacharide linked murein units, tetrapeptide corsslinked tetrapeptide (A2pm->D-ala) (middle of chain) | extracellular space | 3.4.16.4 | WP_019866971.1 | -
Murein D,D-carboxypeptidase (murein5px4px4p) (periplasm) | H2O + Three disacharide linked murein units (pentapeptide crosslinked tetrapeptide (A2pm->D-ala) tetrapeptide corsslinked tetrapeptide (A2pm->D-ala)) (middle of chain) -> D-Alanine + Three disacharide linked murein units (tetrapeptide crosslinked tetrapeptide (A2pm->D-ala) & tetrapeptide corsslinked tetrapeptide (A2pm->D-ala)) (middle of chain) | extracellular space | 3.4.16.4 | WP_019866971.1 | -
Murein D,D-carboxypeptidase (murein5p5p) (periplasm) | H2O + Two linked disacharide pentapeptide murein units (uncrosslinked, middle of chain) -> D-Alanine + Two linked disacharide pentapeptide and tetrapeptide murein units (uncrosslinked, middle of chain) | extracellular space | 3.4.16.4 | WP_019866971.1 | -
Murein D,D-carboxypeptidase (murein5p4p) (periplasm) | H2O + Two linked disacharide pentapeptide and tetrapeptide murein units (uncrosslinked, middle of chain) -> D-Alanine + Two linked disacharide tetrapeptide murein units (uncrosslinked, middle of chain) | extracellular space | 3.4.16.4 | WP_019866971.1 | -
Murein D,D-carboxypeptidase (murein5p3p) (periplasm) | H2O + Two linked disacharide pentapeptide and tripeptide murein units (uncrosslinked, middle of chain) -> D-Alanine + Two linked disacharide tetrapeptide and tripeptide murein units (uncrosslinked, middle of chain) | extracellular space | 3.4.16.4 | WP_019866971.1 | -
Myo-inositol 1-phosphatase | H2O + 1D-myo-Inositol 1-phosphate -> Myo-Inositol + Phosphate | cytosol | 3.1.3.25 | WP_029151701.1 | -
Undecaprenyl-diphosphatase | H2O + Undecaprenyl diphosphate -> H+ + Phosphate + Undecaprenyl phosphate | cytosol | - | WP_019867528.1 | -
Undecaprenol-phosphate galactosephosphotransferase | 2 H+ + Undecaprenyl phosphate + UDPgalactose -> UMP + Undecaprenyl diphosphate galactose | cytosol | - | - | -
Undecaprenyl phosphate 4-amino-4-deoxy L-arabinose synthase | Undecaprenyl phosphate + Uridine 5''-diphospho-{beta}-4-deoxy-4-amino-L-arabinose -> Undecaprenyl phosphate-4-amino-4-deoxy-L-arabinose + UDP | cytosol | - | - | -
GDP-mannose phyrophosphatase | GDP-D-mannose + H2O -> GMP + 2 H+ + D-Mannose 1-phosphate | cytosol | 3.6.1.21 | - | -
Mannose-1-phosphate guanylyltransferase (GDP) | GDP + H+ + D-Mannose 1-phosphate -> GDP-D-mannose + Phosphate | cytosol | 2.7.7.22 | WP_040572944.1 | -